Organism: Prunus avium
Source: SweetcherryCyc enzyme list, placed on PMN pathways by enzyme name (computationally predicted pathway/genome database)

Reactions in order:
1. D-myo-inositol (1,4,5)-trisphosphate + ATP => H+ + D-myo-inositol (1,4,5,6)-tetrakisphosphate + ADP (EC 2.7.1.151)
   enzyme: myo-inositol-1,4,5-trisphosphate 6-kinase, encoded by PAV_SC0001749.1_G120.1.MK, PAV_SC0000589.1_G020.1.MK
2. D-myo-inositol (1,4,5,6)-tetrakisphosphate + ATP => H+ + D-myo-inositol 1,3,4,5,6-pentakisphosphate + ADP (EC 2.7.1.151)
   enzyme: myo-inositol (1,4,5,6)-tetrakisphosphate 3-phosphatase, encoded by PAV_SC0001749.1_G120.1.MK, PAV_SC0000589.1_G020.1.MK
3. ATP + D-myo-inositol 1,3,4,5,6-pentakisphosphate => ADP + phytate + H+ (EC 2.7.1.158)
   enzyme: inositol-1,3,4,5,6-pentakisphosphate 2-kinase, encoded by PAV_SC0000636.1_G400.1.MK, PAV_SC0002136.1_G260.1.MK, PAV_SC0002208.1_G610.1.MK, PAV_SC0002433.1_G200.1.MK
4. D-myo-inositol (1,4,5,6)-tetrakisphosphate + ATP => H+ + D-myo-inositol (1,2,4,5,6)-pentakisphosphate + ADP (EC 2.7.1)
   no enzyme is linked to this step in the database
   follows step 1

Genes (6): PAV_SC0001749.1_G120.1.MK, PAV_SC0000589.1_G020.1.MK, PAV_SC0000636.1_G400.1.MK, PAV_SC0002136.1_G260.1.MK, PAV_SC0002208.1_G610.1.MK, ITPK1

The pathway described above is: lipid-dependent phytate biosynthesis I (via Ins(1,4,5)P3)

Identifier: PWY-4541
Synonyms: lipid-dependent phytic acid biosynthesis I (via Ins(1,4,5)P3); lipid-dependent InsP6 biosynthesis I (via Ins(1,4,5)P3)
Pathway class: Cyclitol Degradation; Cyclitols Biosynthesis
Linked pathways: D-myo-inositol 1,3,4,5,6-pentakisphosphate -> lipid-dependent phytate biosynthesis II (via Ins(1,3,4)P3); D-myo-inositol (1,4,5)-trisphosphate -> phospholipases

Summary (from the reference record of this pathway):
General Information: Phytate (phytic acid) is the most abundant myo-inositol phosphate (hexakisphosphate) in plant cells. Phytate serves as a storage form of myo-inositol, phosphate and mineral nutrients for utilization during seed germination and seedling growth. It is deposited within single-membrane storage organelles referred to as protein bodies and is usually present as mixed complexes with minerals (K+, Mg2+, Ca2+, Fe2+, Zn2+) known as phytin [PMID 11590064, 8744268]. Up to 80% of the total seed phosphorus is stored in phytin [PMID 15700415]. Although phytate is found in large quantities in seeds, it is also present in other plant tissues and organs such as pollen, roots, tuber and turions (for review see [PMID 14568069]). The potential of phytate to form very stable complexes with mineral and proteins confers upon this molecule its notorious antinutritional properties. Humans and monogastric animals lack the hydrolytic phytases in their digestive tract. Therefore, the high concentrations of phytate in food grains and its ability to chelate mineral cations compromise mineral absorption. Undigested phytate in animal waste also contributes to eutrophication and environmental phosphorus pollution [PMID 11590064, 11906835]. Currently, little is known of the biosynthesis of phytate. There appears to be several routes of synthesis: a lipid-dependent route which uses Ins(1,4,5)P3 produced from phosphatidylinositol 4,5-biphosphate hydrolysis by phospholipase C (see phospholipases), and a lipid-independent route relying on the phosphorylation of myo-inositol or Ins(3)P. This Pathway in Plants: In this pathway, phytate is obtained from the successive phosphorylation of Ins(1,4,5)P3. This latter compound is released from PtdIns(4,5)P2 (phosphatidylinositol 4,5-biphosphate) by the action of a specific phospholipase C. The following phosphorylation steps are catalyzed by two enzymes: an Ins(1,4,5)P3 3-/5-/6-kinase, which in Arabidopsis thaliana is encoded by two genes, AtIPK2α andAtIPK2β; and an inositol polyphosphate 2-kinase, encoded by the Arabidopsis AtIPK1 gene. All of these proteins can catalyze the conversion of several inositol phosphates.
